Organism: Vidua chalybeata. Proteins placed by automatic annotation (unreviewed entries).

Member: glycogen(starch) synthase (EC 2.4.1.11). Genes: Gys2 (VIDCHA_R11652, A0A851KRS9)
  [(1->4)-alpha-D-glucosyl](n) + UDP-alpha-D-glucose = [(1->4)-alpha-D-glucosyl](n+1) + UDP + H(+) [RHEA:18549]
Member: UTP--glucose-1-phosphate uridylyltransferase (EC 2.7.7.9). Genes: Ugp2 (VIDCHA_R09347, A0A851L381)
  alpha-D-glucose 1-phosphate + UTP + H(+) = UDP-alpha-D-glucose + diphosphate [RHEA:19889]

Pathway: glycogen biosynthesis (glycan biosynthesis) in Vidua chalybeata.
